Cofactor and Prosthetic Group Biosynthesis in Mycobacterium kubicae CIP 106428
Subsystem of EMBL GEMs Mycobacterium kubicae CIP 106428, a genome-scale metabolic model of Mycobacterium kubicae CIP 106428. It holds 122 reactions and 109 genes.
The model file names no subsystems; reactions are grouped by the subsystem or pathway that their identifiers have in BiGG, VMH, KEGG or MetaCyc, so a group may be only a fragment of its pathway.

1. 4-amino-4-deoxychorismate synthase, EC 2.6.1.85
   Chorismate + L-Glutamine -> 4-amino-4-deoxychorismate + L-Glutamate  (cytosol)
   Genes: WP_068024029.1 and WP_085075128.1

2. 4-aminobenzoate synthase, EC 4.1.3.38
   4-amino-4-deoxychorismate -> 4-Aminobenzoate + H+ + Pyruvate  (cytosol)
   Genes: WP_068031582.1 or WP_085075307.1

3. Dihydropteroate synthase, EC 2.5.1.15
   4-Aminobenzoate + 6-hydroxymethyl-dihydropterin pyrophosphate -> Dihydropteroate + Diphosphate  (cytosol)
   Genes: WP_085073595.1 or WP_085074721.1

4. Dihydrofolate synthase, EC 6.3.2.17
   ATP + Dihydropteroate + L-Glutamate -> ADP + 7,8-Dihydrofolate + H+ + Phosphate  (cytosol)
   Genes: WP_085073382.1

5. Dihydrofolate reductase, EC 1.5.1.3
   7,8-Dihydrofolate + H+ + NADPH <-> NADP+ + 5,6,7,8-Tetrahydrofolate  (cytosol)
   Genes: WP_085073230.1

6. 1-deoxy-D-xylulose 5-phosphate synthase, EC 2.2.1.7
   Glyceraldehyde 3-phosphate + H+ + Pyruvate -> CO2 + 1-deoxy-D-xylulose 5-phosphate  (cytosol)
   Genes: WP_085073204.1

7. 1-deoxy-D-xylulose reductoisomerase, EC 1.1.1.267
   1-deoxy-D-xylulose 5-phosphate + H+ + NADPH -> 2-C-methyl-D-erythritol 4-phosphate + NADP+  (cytosol)
   Genes: WP_085074471.1

8. 2-C-methyl-D-erythritol 4-phosphate cytidylyltransferase, EC 2.7.7.60
   2-C-methyl-D-erythritol 4-phosphate + CTP + H+ -> 4-(cytidine 5'-diphospho)-2-C-methyl-D-erythritol + Diphosphate  (cytosol)
   Genes: WP_085074642.1

9. 4-(cytidine 5'-diphospho)-2-C-methyl-D-erythritol kinase, EC 2.7.1.148
   4-(cytidine 5'-diphospho)-2-C-methyl-D-erythritol + ATP -> 2-phospho-4-(cytidine 5'-diphospho)-2-C-methyl-D-erythritol + ADP + H+  (cytosol)
   Genes: WP_068028500.1

10. 2-C-methyl-D-erythritol 2,4-cyclodiphosphate synthase, EC 4.6.1.12
   2-phospho-4-(cytidine 5'-diphospho)-2-C-methyl-D-erythritol -> 2-C-methyl-D-erythritol 2,4-cyclodiphosphate + CMP  (cytosol)
   Genes: WP_068023392.1

11. 2C-methyl-D-erythritol 2,4 cyclodiphosphate dehydratase
   2-C-methyl-D-erythritol 2,4-cyclodiphosphate + NADH -> 1-hydroxy-2-methyl-2-(E)-butenyl 4-diphosphate + H2O + NAD+  (cytosol)
   Genes: WP_085074473.1

12. 1-hydroxy-2-methyl-2-(E)-butenyl 4-diphosphate reductase (dmpp), EC 1.17.1.2
   H+ + 1-hydroxy-2-methyl-2-(E)-butenyl 4-diphosphate + NADH -> Dimethylallyl diphosphate + H2O + NAD+  (cytosol)
   Genes: WP_068159245.1 or WP_085073963.1

13. Dimethylallyltranstransferase, EC 2.5.1.1
   Dimethylallyl diphosphate + Isopentenyl diphosphate -> Geranyl diphosphate + Diphosphate  (cytosol)
   Genes: WP_085073444.1 or WP_085075613.1

14. Geranyltranstransferase, EC 2.5.1.10
   Geranyl diphosphate + Isopentenyl diphosphate -> Farnesyl diphosphate + Diphosphate  (cytosol)
   Genes: WP_068028204.1 or WP_085075613.1

15. Octaprenyl pyrophosphate synthase, EC 2.5.1.90
   Farnesyl diphosphate + 5 Isopentenyl diphosphate -> All-trans-Octaprenyl diphosphate + 5 Diphosphate  (cytosol)
   Genes: WP_085072853.1 or WP_085075613.1

16. 1,4-dihydroxy-2-naphthoate octaprenyltransferase
   1,4-Dihydroxy-2-naphthoate + All-trans-Octaprenyl diphosphate -> 2-Demethylmenaquinone 8 + CO2 + H+ + Diphosphate  (cytosol)
   Genes: WP_085075015.1

17. Isopentenyl-diphosphate D-isomerase, EC 5.3.3.2
   Isopentenyl diphosphate <-> Dimethylallyl diphosphate  (cytosol)
   Genes: WP_085073450.1

18. 1-hydroxy-2-methyl-2-(E)-butenyl 4-diphosphate reductase (ipdp), EC 1.17.1.2
   H+ + 1-hydroxy-2-methyl-2-(E)-butenyl 4-diphosphate + NADH -> H2O + Isopentenyl diphosphate + NAD+  (cytosol)
   Genes: WP_068159245.1 or WP_085073963.1

19. Pyridoxine 5'-phosphate synthase
   1-deoxy-D-xylulose 5-phosphate + NAD+ + O-Phospho-4-hydroxy-L-threonine -> CO2 + H+ + 2 H2O + NADH + Pyridoxine 5'-phosphate + Phosphate  (cytosol)

20. Pyridoxine 5'-phosphate oxidase, EC 1.4.3.5
   O2 + Pyridoxine 5'-phosphate -> Hydrogen peroxide + Pyridoxal 5'-phosphate  (cytosol)
   Genes: WP_068030838.1

21. D-alanine transaminase
   D-Alanine + Pyridoxal 5'-phosphate -> Pyridoxamine 5'-phosphate + Pyruvate  (cytosol)

22. Hypothetical enyme, EC 3.1.3.74
   H2O + Pyridoxamine 5'-phosphate -> Phosphate + Pyridoxamine  (cytosol)

23. Pyridoxamine 5'-phosphate oxidase, EC 1.4.3.5
   H2O + O2 + Pyridoxamine 5'-phosphate -> Hydrogen peroxide + Ammonium + Pyridoxal 5'-phosphate  (cytosol)
   Genes: WP_068030838.1

24. Pyridoxal 5-phosphate phosphatase, EC 3.1.3.74
   H2O + Pyridoxal 5'-phosphate -> Phosphate + Pyridoxal  (cytosol)
   Genes: WP_085074062.1

25. Pyridoxal kinase, EC 2.7.1.35
   ATP + Pyridoxal -> ADP + H+ + Pyridoxal 5'-phosphate  (cytosol)

26. Pyridoxine 5-phosphate phosphatase, EC 3.1.3.74
   H2O + Pyridoxine 5'-phosphate -> Phosphate + Pyridoxine  (cytosol)
   Genes: WP_085074062.1

27. Pyridoxine kinase, EC 2.7.1.35
   ATP + Pyridoxine -> ADP + H+ + Pyridoxine 5'-phosphate  (cytosol)

28. Thiazole phosphate synthesis
   ATP + L-Cysteine + 1-deoxy-D-xylulose 5-phosphate + L-Tyrosine -> 4-Methyl-5-(2-phosphoethyl)-thiazole + L-Alanine + AMP + CO2 + H+ + H2O + Diphosphate + 4-Hydroxy-benzyl alcohol  (cytosol)
   Genes: WP_068164410.1 or WP_085072746.1

29. Thiamine-phosphate diphosphorylase, EC 2.5.1.3
   2-Methyl-4-amino-5-hydroxymethylpyrimidine diphosphate + 4-Methyl-5-(2-phosphoethyl)-thiazole + H+ -> Diphosphate + Thiamin monophosphate  (cytosol)
   Genes: WP_085072730.1

30. Thiamine-phosphate kinase, EC 2.7.4.16
   ATP + Thiamin monophosphate -> ADP + Thiamine diphosphate  (cytosol)
   Genes: WP_085073409.1

31. 2-oxoglutarate decarboxylase, EC 4.1.1.71
   2-Oxoglutarate + H+ + Thiamine diphosphate -> CO2 + Succinate semialdehyde-thiamin diphosphate anion  (cytosol)
   Genes: WP_085075002.1

32. 2-succinyl-6-hydroxy-2,4-cyclohexadiene 1-carboxylate synthase
   Isochorismate + Succinate semialdehyde-thiamin diphosphate anion -> 2-Succinyl-6-hydroxy-2,4-cyclohexadiene-1-carboxylate + Pyruvate + Thiamine diphosphate  (cytosol)
   Genes: WP_085075002.1

33. O-succinylbenzoate-CoA synthase, EC 4.2.1.113
   2-Succinyl-6-hydroxy-2,4-cyclohexadiene-1-carboxylate -> H2O + O-Succinylbenzoate  (cytosol)
   Genes: WP_085075004.1

34. O-succinylbenzoate-CoA ligase, EC 6.2.1.26
   ATP + CoA + O-Succinylbenzoate -> AMP + Diphosphate + O-Succinylbenzoyl-CoA  (cytosol)
   Genes: WP_007172220.1 or WP_085075010.1

35. Naphthoate synthase, EC 4.1.3.36
   O-Succinylbenzoyl-CoA -> CoA + 1,4-Dihydroxy-2-naphthoate  (cytosol)
   Genes: WP_068022213.1 or WP_068027317.1

36. Acidphosphatase, EC 3.1.3.2
   2 H2O + Thiamine diphosphate -> H+ + 2 Phosphate + Thiamin  (cytosol)

37. Gamma-glutamylcysteine synthetase, EC 6.3.2.2
   ATP + L-Cysteine + L-Glutamate -> ADP + Gamma-L-Glutamyl-L-cysteine + H+ + Phosphate  (cytosol)
   Genes: WP_085074710.1

38. Glutathione synthetase, EC 6.3.2.3
   ATP + Gamma-L-Glutamyl-L-cysteine + Glycine -> ADP + Reduced glutathione + H+ + Phosphate  (cytosol)

39. Glutathione oxidoreductase, EC 1.8.1.7
   Oxidized glutathione + H+ + NADPH <-> 2 Reduced glutathione + NADP+  (cytosol)
   Genes: WP_036460031.1 or WP_085074517.1

40. Glutamyl-tRNA synthetase, EC 6.1.1.24
   ATP + L-Glutamate + TRNA (Glu) -> AMP + L-Glutamyl-tRNA(Glu) + Diphosphate  (cytosol)

41. Glutamyl-tRNA reductase, EC 1.2.1.70
   L-Glutamyl-tRNA(Glu) + H+ + NADPH -> L-Glutamate 1-semialdehyde + NADP+ + TRNA (Glu)  (cytosol)
   Genes: WP_085075030.1

42. Glutamate-1-semialdehyde aminotransferase, EC 5.4.3.8
   L-Glutamate 1-semialdehyde <-> 5-Amino-4-oxopentanoate  (cytosol)
   Genes: WP_085075020.1

43. Porphobilinogen synthase, EC 4.2.1.24
   2 5-Amino-4-oxopentanoate -> H+ + 2 H2O + Porphobilinogen  (cytosol)
   Genes: WP_085075028.1

44. Hydroxymethylbilane synthase, EC 4.3.1.8
   H2O + 4 Porphobilinogen -> Hydroxymethylbilane + 4 Ammonium  (cytosol)
   Genes: WP_068022300.1

45. Uroporphyrinogen-III synthase, EC 4.2.1.75
   Hydroxymethylbilane -> H2O + Uroporphyrinogen III  (cytosol)
   Genes: WP_085075029.1

46. Uroporphyrinogen methyltransferase, EC 2.1.1.107
   2 S-Adenosyl-L-methionine + Uroporphyrinogen III -> 2 S-Adenosyl-L-homocysteine + Dihydrosirohydrochlorin + H+  (cytosol)
   Genes: WP_085074485.1

47. Sirohydrochlorin dehydrogenase (NAD), EC 1.3.1.76
   Dihydrosirohydrochlorin + NAD+ -> H+ + NADH + Sirohydrochlorin  (cytosol)
   Genes: WP_085074485.1

48. Sirohydrochlorin ferrochelatase, EC 4.99.1.4
   Fe2+ + Sirohydrochlorin -> 3 H+ + Siroheme  (cytosol)
   Genes: WP_085074485.1

49. SHCHD3
   Dihydrosirohydrochlorin + NAD+ -> H+ + NADH + Sirohydrochlorin 2  (cytosol)
   Genes: WP_085074485.1

50. Uroporphyrinogen decarboxylase (uroporphyrinogen III), EC 4.1.1.37
   4 H+ + Uroporphyrinogen III -> 4 CO2 + Coproporphyrinogen III  (cytosol)
   Genes: WP_068025559.1

51. Coproporphyrinogen oxidase (O2 required), EC 1.3.3.3
   Coproporphyrinogen III + 2 H+ + O2 -> 2 CO2 + 2 H2O + Protoporphyrinogen IX  (cytosol)
   Genes: WP_085073338.1

52. Protoporphyrinogen oxidase (aerobic), EC 1.3.3.4
   1.5 O2 + Protoporphyrinogen IX -> 3 H2O + Protoporphyrin  (cytosol)
   Genes: WP_082952043.1 or WP_085074855.1

53. Ferrochelatase, EC 4.99.1.1
   Fe2+ + Protoporphyrin -> 2 H+ + Protoheme  (cytosol)
   Genes: WP_068164689.1

54. O-Phospho-4-hydroxy-L-threonine:2-oxoglutarate aminotransferase, EC 2.6.1.52
   L-Glutamate + 2-Oxo-3-hydroxy-4-phosphobutanoate <-> 2-Oxoglutarate + O-Phospho-4-hydroxy-L-threonine  (cytosol)
   Genes: WP_068159379.1

55. 4-Hydroxy-L-threonine synthase, EC 4.2.3.1
   H2O + O-Phospho-4-hydroxy-L-threonine -> 4-Hydroxy-L-threonine + Phosphate  (cytosol)
   Genes: WP_068032885.1

56. 4-Hydroxy-L-threonine kinase, EC 2.7.1
   4-Hydroxy-L-threonine + ATP -> ADP + H+ + O-Phospho-4-hydroxy-L-threonine  (cytosol)

57. Aspartate 1-decarboxylase, EC 4.1.1.15
   L-Aspartate + H+ -> Beta-Alanine + CO2  (cytosol)
   Genes: WP_068023161.1

58. Pantothenate synthase, EC 6.3.2.1
   Beta-Alanine + ATP + (R)-Pantoate -> AMP + H+ + (R)-Pantothenate + Diphosphate  (cytosol)
   Genes: WP_085074647.1

59. Pantothenate kinase, EC 2.7.1.33
   ATP + (R)-Pantothenate -> D-4'-Phosphopantothenate + ADP + H+  (cytosol)
   Genes: WP_068023164.1 or WP_068027569.1

60. Phosphopantothenate-cysteine ligase, EC 6.3.2.5
   D-4'-Phosphopantothenate + CTP + L-Cysteine -> N-((R)-4-Phosphopantothenoyl)-L-cysteine + CMP + H+ + Diphosphate  (cytosol)
   Genes: WP_085073023.1

61. Phosphopantothenoylcysteine decarboxylase, EC 4.1.1.36
   N-((R)-4-Phosphopantothenoyl)-L-cysteine + H+ -> CO2 + Pantetheine 4'-phosphate  (cytosol)
   Genes: WP_085073023.1

62. Pantetheine-phosphate adenylyltransferase, EC 2.7.7.3
   ATP + H+ + Pantetheine 4'-phosphate -> Dephospho-CoA + Diphosphate  (cytosol)
   Genes: WP_068024926.1

63. Dephospho-CoA kinase, EC 2.7.1.24
   ATP + Dephospho-CoA -> ADP + CoA + H+  (cytosol)
   Genes: WP_085073136.1

64. L-aspartate oxidase, EC 1.5.99
   L-Aspartate + Fumarate -> H+ + Iminoaspartate + Succinate  (cytosol)
   Genes: WP_085075683.1

65. Quinolinate synthase, EC 2.5.1.72
   Dihydroxyacetone phosphate + Iminoaspartate -> 2 H2O + Phosphate + Quinolinate  (cytosol)
   Genes: WP_085075684.1

66. Nicotinate-nucleotide diphosphorylase (carboxylating), EC 2.4.2.19
   2 H+ + 5-Phospho-alpha-D-ribose 1-diphosphate + Quinolinate -> CO2 + Nicotinate D-ribonucleotide + Diphosphate  (cytosol)
   Genes: WP_068032468.1

67. Biotin synthase (ala-L producing)
   L-Cysteine + Dethiobiotin -> L-Alanine + Biotin + 2 H+  (cytosol)
   Genes: WP_068032209.1

68. Biotin synthase, EC 2.8.1.6
   Dethiobiotin + 2 Sulfur <-> Biotin + Hydrogen sulfide  (cytosol)
   Genes: WP_068032209.1

69. Cobinamide adenyltransferase, EC 2.5.1.17
   ATP + Cobinamide + H+ <-> Adenosyl cobinamide + Inorganic triphosphate  (cytosol)
   Genes: WP_085074483.1

70. Cob(I)alamin adenosyltransferase, EC 2.5.1.17
   ATP + Cob(I)alamin + H+ <-> Adenosylcobalamin + Inorganic triphosphate  (cytosol)
   Genes: WP_085074483.1

71. Cobinamide adenyltransferase
   ATP + Cobinamide + H2O -> Adenosyl cobinamide + Phosphate + Diphosphate  (cytosol)

72. Cob(I)alamin adenosyltransferase, EC 2.5.1.17
   ATP + Cob(I)alamin + H2O -> Adenosylcobalamin + Phosphate + Diphosphate  (cytosol)

73. Cyclic pyranopterin monophosphate synthase, EC 4.1.99.18
   GTP + H2O -> Cyclic pyranopterin monophosphate + Diphosphate  (cytosol)
   Genes: (WP_085073666.1 and WP_085074029.1) or (WP_085074029.1 and WP_085075675.1)

74. Molybdopterin synthase
   Cyclic pyranopterin monophosphate + Cu2+ + 2 MoaD Protein with thiocarboxylate -> 5 H+ + 2 MoaD Protein with carboxylate + Molybdopterin  (cytosol)

75. Molybdopterin synthase sulfurylase
   ATP + H+ + MoaD Protein with carboxylate -> MoaD Protein with bound AMP + Diphosphate  (cytosol)
   Genes: WP_085074370.1

76. MoaD sulfuration (nadh, assumed)
   IscS with bound sulfur + MoaD Protein with bound AMP + NADH -> AMP + IscS sulfur acceptor protein + MoaD Protein with thiocarboxylate + NAD+  (cytosol)

77. ISC Cysteine desulfuration
   L-Cysteine + IscS sulfur acceptor protein -> L-Alanine + IscS with bound sulfur  (cytosol)
   Genes: WP_085073434.1

78. Molybdopterin adenylyltransferase, EC 2.7.7.75
   ATP + H+ + Molybdopterin -> Adenylated molybdopterin + Diphosphate  (cytosol)
   Genes: WP_085074030.1

79. Bis-molybdenum cofactor synthase
   Molybdenum cofactor + Adenylated molybdopterin -> AMP + Bis-molybdenum cofactor + Cu2+  (cytosol)
   Genes: WP_068028640.1 or WP_068164460.1

80. Bis-molybdopterin guanine dinucleotide synthase (single GDP)
   Bis-molybdenum cofactor + GTP + H+ -> Bis-molybdopterin mono-guanine dinucleotide + Diphosphate  (cytosol)
   Genes: WP_085073387.1

81. Bis-molybdopterin guanine dinucleotide synthase
   Bis-molybdopterin mono-guanine dinucleotide + GTP + H+ -> Bis-molybdopterin guanine dinucleotide + Diphosphate  (cytosol)
   Genes: WP_085073387.1

82. Molybdenum cofactor synthase
   2 H+ + Molybdate + Adenylated molybdopterin -> AMP + Cu2+ + H2O + Molybdenum cofactor  (cytosol)
   Genes: WP_068028640.1 or WP_068164460.1

83. 3,4-Dihydroxy-2-butanone-4-phosphate synthase, EC 4.1.99.12
   D-Ribulose 5-phosphate -> 3,4-dihydroxy-2-butanone 4-phosphate + Formate + H+  (cytosol)

84. Riboflavin synthase, EC 2.5.1.78
   4-(1-D-Ribitylamino)-5-aminouracil + 3,4-dihydroxy-2-butanone 4-phosphate -> 6,7-Dimethyl-8-(1-D-ribityl)lumazine + 2 H2O + Phosphate  (cytosol)
   Genes: WP_068158463.1 and WP_085072982.1

85. Riboflavin synthase, EC 2.5.1.9
   2 6,7-Dimethyl-8-(1-D-ribityl)lumazine -> 4-(1-D-Ribitylamino)-5-aminouracil + Riboflavin  (cytosol)
   Genes: WP_068158463.1 and WP_085072982.1

86. Riboflavin kinase, EC 2.7.1.26
   ATP + Riboflavin -> ADP + FMN + H+  (cytosol)
   Genes: WP_068025241.1

87. FMN adenylyltransferase, EC 2.7.7.2
   ATP + FMN + H+ -> FAD + Diphosphate  (cytosol)
   Genes: WP_068025241.1

88. FMN reductase, EC 1.5.1.42
   FMN + H+ + NADH -> Reduced FMN + NAD+  (cytosol)
   Genes: WP_068024008.1 or WP_085074964.1

89. FMN reductase, EC 1.5.1.39
   FMN + H+ + NADPH -> Reduced FMN + NADP+  (cytosol)
   Genes: WP_068024008.1

90. Erythrose 4-phosphate dehydrogenase, EC 1.2.1.72
   D-Erythrose 4-phosphate + H2O + NAD+ <-> 4-Phospho-D-erythronate + 2 H+ + NADH  (cytosol)

91. Erythronate 4-phosphate (4per) dehydrogenase, EC 1.1.1.290
   4-Phospho-D-erythronate + NAD+ <-> H+ + NADH + 2-Oxo-3-hydroxy-4-phosphobutanoate  (cytosol)
   Genes: WP_085074194.1

92. FAD reductase, EC 1.5.1.45
   FAD + H+ + NADH -> FADH2 + NAD+  (cytosol)
   Genes: WP_068023267.1

93. GTP cyclohydrolase I, EC 3.5.4.16
   GTP + H2O -> 2-Amino-4-hydroxy-6-(erythro-1,2,3-trihydroxypropyl)dihydropteridine triphosphate + Formate + H+  (cytosol)
   Genes: WP_068023384.1 or WP_085073085.1 or WP_085074909.1

94. Dihydroneopterin triphosphate pyrophosphatase, EC 3.6.1.67
   2-Amino-4-hydroxy-6-(erythro-1,2,3-trihydroxypropyl)dihydropteridine triphosphate + H2O -> Dihydroneopterin monophosphate + H+ + Diphosphate  (cytosol)
   Genes: WP_085072660.1 or WP_085072908.1

95. Dihydroneopterin monophosphate dephosphorylase, EC 3.6.1.-
   Dihydroneopterin monophosphate + H2O -> Dihydroneopterin + Phosphate  (cytosol)
   Genes: WP_085072660.1 or WP_085072908.1 or WP_085075603.1

96. Dihydroneopterin aldolase reversible, EC 4.1.2.25
   Dihydroneopterin <-> 6-hydroxymethyl dihydropterin + Glycolaldehyde  (cytosol)
   Genes: WP_085074650.1

97. 6-hydroxymethyl-dihydropterin pyrophosphokinase, EC 2.7.6.3
   6-hydroxymethyl dihydropterin + ATP -> 6-hydroxymethyl-dihydropterin pyrophosphate + AMP + H+  (cytosol)

98. GTP cyclohydrolase II (25drapp), EC 3.5.4.25
   GTP + 3 H2O -> 2,5-Diamino-6-(ribosylamino)-4-(3H)-pyrimidinone 5'-phosphate + Formate + 2 H+ + Diphosphate  (cytosol)

99. Diaminohydroxyphosphoribosylaminopryrimidine deaminase (25drapp), EC 3.5.4.26
   2,5-Diamino-6-(ribosylamino)-4-(3H)-pyrimidinone 5'-phosphate + H+ + H2O -> 5-Amino-6-(5'-phosphoribosylamino)uracil + Ammonium  (cytosol)
   Genes: WP_085072983.1

100. 5-amino-6-(5-phosphoribosylamino)uracil reductase, EC 1.1.1.193
   5-Amino-6-(5'-phosphoribosylamino)uracil + H+ + NADPH -> 5-Amino-6-(5'-phosphoribitylamino)uracil + NADP+  (cytosol)
   Genes: WP_085073198.1

101. Pyrimidine phosphatase, EC 3.1.3.-
   5-Amino-6-(5'-phosphoribitylamino)uracil + H2O -> 4-(1-D-Ribitylamino)-5-aminouracil + Phosphate  (cytosol)

102. GTP diphosphokinase, EC 2.7.6.5
   ATP + GTP -> AMP + Guanosine 3'-diphosphate 5'-triphosphate + H+  (cytosol)
   Genes: WP_068032341.1

103. Guanosine 3'-diphosphate 5'-triphosphate 3'-diphosphatase, EC 3.1.7.2
   Guanosine 3'-diphosphate 5'-triphosphate + H2O -> GTP + Diphosphate  (cytosol)
   Genes: WP_085075154.1

104. Guanosine-5'-triphosphate,3'-diphosphate diphosphatase, EC 3.6.1.40
   Guanosine 3'-diphosphate 5'-triphosphate + H2O -> H+ + Phosphate + Guanosine 3',5'-bis(diphosphate)  (cytosol)
   Genes: WP_068164813.1

105. Guanosine-3',5'-bis(diphosphate) 3'-diphosphatase, EC 3.1.7.2
   H2O + Guanosine 3',5'-bis(diphosphate) -> GDP + Diphosphate  (cytosol)
   Genes: WP_085075154.1

106. Hydroxyethylthiazole kinase, EC 2.7.1.50
   4-Methyl-5-(2-hydroxyethyl)-thiazole + ATP -> 4-Methyl-5-(2-phosphoethyl)-thiazole + ADP + H+  (cytosol)

107. Hydroxymethylpyrimidine kinase (ATP), EC 2.7.1.49
   4-Amino-5-hydroxymethyl-2-methylpyrimidine + ATP -> 4-Amino-2-methyl-5-phosphomethylpyrimidine + ADP + H+  (cytosol)
   Genes: WP_085075080.1

108. Phosphomethylpyrimidine kinase, EC 2.7.4.7
   4-Amino-2-methyl-5-phosphomethylpyrimidine + ATP -> 2-Methyl-4-amino-5-hydroxymethylpyrimidine diphosphate + ADP  (cytosol)
   Genes: WP_085075080.1

109. Isochorismate synthase, EC 5.4.4.2
   Chorismate <-> Isochorismate  (cytosol)
   Genes: WP_085075284.1

110. Isochorismatase, EC 3.3.2.1
   H2O + Isochorismate -> 2,3-Dihydro-2,3-dihydroxybenzoate + Pyruvate  (cytosol)

111. 2,3-dihydro-2,3-dihydroxybenzoate dehydrogenase, EC 1.3.1.28
   2,3-Dihydro-2,3-dihydroxybenzoate + NAD+ <-> 2,3-Dihydroxybenzoate + H+ + NADH  (cytosol)
   Genes: WP_068024121.1 or WP_085074503.1 or WP_085075479.1

112. 2,3-dihydroxybenzoate adenylate synthase, EC 2.7.7.58
   2,3-Dihydroxybenzoate + ATP + H+ -> (2,3-Dihydroxybenzoyl)adenylate + Diphosphate  (cytosol)

113. Enterochelin synthase
   3 (2,3-Dihydroxybenzoyl)adenylate + 3 L-seryl-AMP -> 6 AMP + Enterochelin + 9 H+  (cytosol)
   Genes: WP_068165304.1 or WP_085074495.1

114. 3-methyl-2-oxobutanoate hydroxymethyltransferase, EC 2.1.2.11
   3-Methyl-2-oxobutanoate + H2O + 5,10-Methylenetetrahydrofolate -> 2-Dehydropantoate + 5,6,7,8-Tetrahydrofolate  (cytosol)
   Genes: WP_085074622.1

115. 2-dehydropantoate 2-reductase, EC 1.1.1.169
   2-Dehydropantoate + H+ + NADPH -> NADP+ + (R)-Pantoate  (cytosol)
   Genes: WP_085073017.1 or WP_085075022.1

116. NAD diphosphatase, EC 3.6.1.9
   H2O + NAD+ -> AMP + 2 H+ + NMN  (cytosol)
   Genes: WP_085073429.1 or WP_085075276.1

117. NMN nucleosidase, EC 3.2.2.14
   H2O + NMN -> H+ + Nicotinamide + Alpha-D-Ribose 5-phosphate  (cytosol)

118. Nicotinamidase, EC 3.5.1.19
   H2O + Nicotinamide -> Nicotinate + Ammonium  (cytosol)
   Genes: WP_082952416.1 or WP_085073092.1 or WP_085073925.1

119. Nicotinic acid mononucleotide pyrophosphorylase, EC 6.3.4.21
   ATP + H2O + Nicotinate + 5-Phospho-alpha-D-ribose 1-diphosphate -> ADP + Nicotinate D-ribonucleotide + Phosphate + Diphosphate  (cytosol)
   Genes: WP_085074842.1

120. NAD kinase, EC 2.7.1.23
   ATP + NAD+ -> ADP + H+ + NADP+  (cytosol)
   Genes: WP_082952199.1

121. Ribosylnicotinamide kinase, EC 2.7.1.22
   ATP + N Ribosylnicotinamide C11H15N2O5 -> ADP + H+ + NMN  (cytosol)
   Genes: WP_085073401.1

122. (L-seryl)adenylate synthase
   ATP + H+ + L-Serine <-> Diphosphate + L-seryl-AMP  (cytosol)
   Genes: WP_085075487.1